IL3 signaling
Organism: Bos taurus. WikiPathways WP286.
This pathway was inferred from Homo sapiens pathway WP286.gpml (WP286_r142061) with a 93.0% conversion rate.
Classified as: interleukin-3 signaling pathway; Interleukin mediated signaling pathway

Interleukin 3 (IL-3) is a potent growth factor belonging to the super family of cytokines. IL-3 is a 20- 32kDa glycoprotein involved in the process of hematopoiesis. It is involved in the proliferation and differentiation of pleuripotent hematopoietic stem cells, progenitor cells and their mature progeny. IL-3 is a growth factor for B lymphocytes. It also activates monocytes and augments survival and propagation of mast cells, eosinophils and stromal cells. IL-3 is secreted predominantly by activated T lymphocytes in response to immunological stimuli and to a lesser extent by mast cells and eosinophils. IL-3 exerts influence on different biological activities, primarily hematopoiesis by associating with the IL-3 receptor. This receptor is a heterodimeric complex and consists of an alpha chain- IL3RA and a beta chain CSF2RB, shared with the receptors for granulocyte macrophage colony stimulating factor and Interleukin-5. When IL-3 binds to CSF2RB receptor, adapter proteins like SHC1, GRB2 and SOS1 are recruited to activate HRAS. HRAS stimulates RAF1 which further activates MAP2K1 and finally MAPK1 and MAPK3. The signals generated through this pathway are then transmitted to the nucleus leading to the activation of various transcription factors such as JUN and FOS which are involved in the regulation of cell growth and differentiation. IL-3 mediated activation of HRAS also inhibits apoptosis through phosphatidyl inositol 3 kinase/ AKT pathway. The activation of AKT1 in response to IL-3 stimulation leads to the phosphorylation of the apoptotic regulator, BCL2-associated agonist of cell death (BAD), its binding to 14-3-3 and sequestration into the cytoplasm. IL-3 stimulation activates Janus kinase 2 (JAK2) by its phosphorylation. JAK2 in turn phosphorylates signal transducer and activator of transcription 5A and 5B. These translocate to the nucleus, serving the purpose of transcription factor for early genes as well as a feedback inhibitor of the JAK-STAT pathway. IL-3, in addition, is known to activate various tyrosine kinases such as LYN, FYN, SRC, SYK, TEC1 and HCK. The interactions and intersections between canonical and noncanonical IL-3 signaling systems are depicted in the pathway map.


Please access this pathway at NetSlim database.

If you use this pathway, please cite following paper:
Kandasamy, K., Mohan, S. S., Raju, R., Keerthikumar, S., Kumar, G. S. S., Venugopal, A. K., Telikicherla, D., Navarro, J. D., Mathivanan, S., Pecquet, C., Gollapudi, S. K., Tattikota, S. G., Mohan, S., Padhukasahasram, H., Subbannayya, Y., Goel, R., Jacob, H. K. C., Zhong, J., Sekhar, R., Nanjappa, V., Balakrishnan, L., Subbaiah, R., Ramachandra, Y. L., Rahiman, B. A., Prasad, T. S. K., Lin, J., Houtman, J. C. D., Desiderio, S., Renauld, J., Constantinescu, S. N., Ohara, O., Hirano, T., Kubo, M., Singh, S., Khatri, P., Draghici, S., Bader, G. D., Sander, C., Leonard, W. J. and Pandey, A. (2010). NetPath: A public resource of curated signal transduction pathways.  Genome Biology . 11:R3.

Steps of the pathway (the order is not curated; it follows the arrows of the diagram):
1. CSF2RB -> TEC1 {P} (dashed line)
2. CSF2RB -> SRC {P} (dashed line)
3. TEC1 {P} -> VAV1 {P}
4. VAV1 {P} -> PIK3R1 (dashed line)
5. SRC {P} -> STAT3
6. STAT3 -> STAT3 (dashed line)
7. IL3RA -> JAK2 {P}
8. IL3RA -> JAK1 {P}
9. JAK2 {P} -> JAK1 {P}
10. JAK2 {P} -> STAT5A {P}
11. JAK2 {P} -> STAT5B {P}
12. STAT5A {P} -> STAT5A {P} (dashed line)
13. STAT5B {P} -> STAT5B {P} (dashed line)
14. LYN {P} -> CSF2RB
15. CRKL -> RAPGEF1
16. CRKL -> CBL
17. CBL -> PIK3R1
18. PTPN6 -> CSF2RB
19. PIK3R2 -> AKT1 {P} (dashed line)
20. AKT1 {P} -> BCL2L1 (dashed line)
21. AKT1 {P} -> BCL2 (dashed line)
22. AKT1 {P} -> BAD {P}
23. BCL2L1 -> BAD {P}
24. BAD {P} -> YWHAQ
25. PIK3CD -> PRKACA {P} (dashed line)
26. PRKACA {P} -> BCL2
27. MAPK8 {P} -> BAD {P}
28. MAPK3 {P} -> MAPK1 (dashed line)
29. MAPK3 {P} -> JUN (dashed line)
30. MAPK3 {P} -> FOS (dashed line)
31. FYN {P} -> CBL
32. SHC1 -> INPP5D + CRKL
33. SHC1 -> GRB2
34. SHC1 -> GAB2 {P}
35. GRB2 -> SOS1
36. GRB2 -> GAB2 {P} + PTPN11 {P}
37. SOS1 -> PTPN11 {P}
38. SOS1 -> HRAS {GTP} (dashed line)
39. PTPN11 {P} -> GAB2 {P}
40. PTPN11 {P} -> STAT5A {P}
41. GAB2 {P} -> PIK3R1
42. HRAS {GTP} -> RAF1 {P} (dashed line)
43. RAF1 {P} -> MAP2K1 {P}
44. MAP2K1 {P} -> MAPK1 {P} (dashed line)

Also drawn, without a connecting line: BCL2; CD69; CCR3; IL5RA; IL3RA; CD86; FOS; ENPP3; CXCL8; TGFB1

Gene products (49): IL3RA, IL5RA, ENPP3, VAV1, BCL2, CD69, CCR3, MAPK1, LYN, TGFB1, CXCL8, SYK, FYN, CD86, HCK, MAPK8, FOS, YWHAB, GRB2, PRKACA, INPP5D, BAD, PIK3R2, STAT5B, BCL2L1, SOS1, CSF2RB, STAT5A, MAP2K1, YWHAQ, SRC, AKT1, PTPN6, CRKL, CBL, HRAS, JAK2, MAPK3, RAF1, JAK1, GAB2, PIK3R1, SHC1, RAPGEF1, STAT3, PTPN11, PIK3CD, JUN, IL3

Diagram labels: LEGEND; Protein; mRNA; Enzyme complex; Protein-protein interaction; Leads to through unknown mechanism; Positive regulation of gene expression; Negative regulation of gene expression; Auto catalysis; Acetylation; Deacetylation; Phosphorylation; Dephosphorylation; Sumoylation; Desumoylation; Ubiquitination; Deubiquitination; Methylation; Demethylation; Palmitoylation; Proteolytic cleavage; Inhibition; Transport; Induced catalysis; Translocation; Plasma membrane; Cytoplasm; Extracellular; Endosome; Endoplasmic reticulum; Golgi apparatus; Mitochondrion; Nucleus; Regulation of gene expression
References:
- Kandasamy K et al. (2010) NetPath: a public resource of curated signal transduction pathways. Genome Biol. PMID 20067622